A KEGG organism pathway
Organism: Apaloderma vittatum (bar-tailed trogon) (Eukaryotes > Animals > Birds > other Telluraves)
Projected from a reference pathway through KEGG orthologs, so not all of it need apply to this organism.

Reactions:
Nicotinate D-ribonucleotide <=> Deamino-NAD+. ATP + Nicotinate D-ribonucleotide <=> Diphosphate + Deamino-NAD+ (R03005, EC 2.7.7.1, 2.7.7.18). Catalysed by nicotinamide mononucleotide adenylyltransferase: NMNAT1 (104267418), NMNAT3 (104271795), NMNAT2 (104276978).
Deamino-NAD+ => NAD+. ATP + Deamino-NAD+ + L-Glutamine + H2O <=> AMP + Diphosphate + NAD+ + L-Glutamate (R00257, EC 6.3.5.1). Catalysed by NAD+ synthase (glutamine-hydrolysing): NADSYN1 (104267535).
Nicotinate D-ribonucleotide => Nicotinate D-ribonucleoside. Nicotinate D-ribonucleotide + H2O <=> Nicotinate D-ribonucleoside + Orthophosphate (R03346, EC 3.1.3.5). Catalysed by 5'-nucleotidase: 104269202, 104273202, NT5C (104275220), 104279551, NT5C2 (104280106), 104280998; 5'-nucleotidase: NT5E (104281082).
Nicotinate D-ribonucleoside => Nicotinate D-ribonucleotide. Nicotinate D-ribonucleotide + ADP <=> Nicotinate D-ribonucleoside + ATP (R03347, EC 2.7.1.173). Catalysed by nicotinamide/nicotinate riboside kinase: NMRK1 (104275609), 104279341, NMRK2 (104280193).
Deamino-NAD+ => Nicotinate D-ribonucleotide. Deamino-NAD+ + H2O <=> AMP + Nicotinate D-ribonucleotide (R03004, EC 3.6.1.22, 3.6.1.9). Catalysed by ectonucleotide pyrophosphatase/phosphodiesterase family member 1/3: ENPP3 (104277899), ENPP1 (104281096); NAD+ diphosphatase: NUDT12 (104266965), NUDT13 (104279029).
NAD+ => Nicotinamide. NAD+ + H2O <=> Nicotinamide + ADP-ribose (R00102, EC 3.2.2.6). Catalysed by ADP-ribosyl cyclase 1: CD38 (104267215); ADP-ribosyl cyclase 2: BST1 (104272885); NAD(+) hydrolase SARM1: SARM1 (104278940).
Nicotinamide => 1-Methylnicotinamide. S-Adenosyl-L-methionine + Nicotinamide + H+ <=> S-Adenosyl-L-homocysteine + 1-Methylnicotinamide (R01269, EC 2.1.1.1). Catalysed by nicotinamide N-methyltransferase: NNMT (104270024).
1-Methylnicotinamide => N1-Methyl-4-pyridone-5-carboxamide. 1-Methylnicotinamide + Oxygen + H2O <=> N1-Methyl-4-pyridone-5-carboxamide + Hydrogen peroxide + H+ (R04085, EC 1.2.3.1). Catalysed by aldehyde oxidase: 104275859.
1-Methylnicotinamide => N1-Methyl-2-pyridone-5-carboxamide. 1-Methylnicotinamide + Oxygen + H2O <=> N1-Methyl-2-pyridone-5-carboxamide + Hydrogen peroxide + H+ (R08408, EC 1.2.3.1). Catalysed by aldehyde oxidase: 104275859.
NAD+ => Nicotinamide D-ribonucleotide. NAD+ + H2O <=> AMP + Nicotinamide D-ribonucleotide (R00103, EC 3.6.1.22, 3.6.1.9). Catalysed by ectonucleotide pyrophosphatase/phosphodiesterase family member 1/3: ENPP3, ENPP1; NAD+ diphosphatase: NUDT12, NUDT13.
Nicotinamide D-ribonucleotide <=> NAD+. ATP + Nicotinamide D-ribonucleotide <=> Diphosphate + NAD+ (R00137, EC 2.7.7.1, 2.7.7.18). Catalysed by nicotinamide mononucleotide adenylyltransferase: NMNAT1, NMNAT3, NMNAT2.
NAD+ => NADP+. ATP + NAD+ <=> ADP + NADP+ (R00104, EC 2.7.1.23). Catalysed by NAD+ kinase: NADK (104267860), NADK2 (104271095).
NADP+ => Nicotinamide. NADP+ + Nicotinate <=> Nicotinamide + Nicotinic acid adenine dinucleotide phosphate (R00119, EC 2.4.99.20). Catalysed by ADP-ribosyl cyclase 1: CD38; ADP-ribosyl cyclase 2: BST1.
NAD+ => Nicotinamide. NAD+ + Histone N6-acetyl-L-lysine + H2O <=> Nicotinamide + Histone-L-lysine + O-Acetyl-ADP-ribose + H+ (R10633, EC 2.3.1.286). Catalysed by NAD-dependent protein deacetylase sirtuin 1: SIRT1 (104277514); NAD-dependent protein deacetylase sirtuin 3: SIRT3 (104281120); NAD-dependent protein deacetylase/lipoamidase sirtuin 4: SIRT4 (104268395); NAD-dependent protein deacetylase sirtuin 5: SIRT5 (104277634); NAD-dependent protein deacetylase sirtuin 6: 104276104.
NAD+ => Nicotinamide. NAD+ + Protein N6-acetyl-L-lysine + H2O <=> Nicotinamide + Protein lysine + O-Acetyl-ADP-ribose + H+ (R10634, EC 2.3.1.286). Catalysed by NAD-dependent protein deacetylase sirtuin 1: SIRT1; NAD-dependent protein deacetylase sirtuin 3: SIRT3; NAD-dependent protein deacetylase/lipoamidase sirtuin 4: SIRT4; NAD-dependent protein deacetylase sirtuin 5: SIRT5; NAD-dependent protein deacetylase sirtuin 6: 104276104.
NAD+ <=> NADP+. NADPH + NAD+ + H+ <=> NADP+ + NADH + H+ (R13176, EC 7.1.1.1). Catalysed by proton-translocating NAD(P)+ transhydrogenase: 104273765.
Nicotinamide D-ribonucleotide <=> Nicotinamide. Nicotinamide D-ribonucleotide + Diphosphate <=> Nicotinamide + 5-Phospho-alpha-D-ribose 1-diphosphate (R01271, EC 2.4.2.12). Catalysed by nicotinamide phosphoribosyltransferase: NAMPT (104279120).
Nicotinamide D-ribonucleotide => Nicotinamide-beta-riboside. Nicotinamide D-ribonucleotide + H2O <=> Nicotinamide-beta-riboside + Orthophosphate (R02323, EC 3.1.3.5). Catalysed by 5'-nucleotidase: 104269202, 104273202, NT5C, 104279551, NT5C2, 104280998; 5'-nucleotidase: NT5E.
Nicotinamide-beta-riboside => Nicotinamide D-ribonucleotide. ATP + Nicotinamide-beta-riboside <=> ADP + Nicotinamide D-ribonucleotide (R02324, EC 2.7.1.22). Catalysed by nicotinamide/nicotinate riboside kinase: NMRK1, 104279341, NMRK2.

Compounds on the reference map, across all species:
NAD+; NADP+; Pyruvate; Succinate; L-Aspartate; Glycerone phosphate; Fumarate; Nicotinamide; Propanoate; Succinate semialdehyde; Nicotinate; 4-Aminobutanoate; Nicotinamide D-ribonucleotide; Nicotine; Deamino-NAD+; 2,3-Dimethylmaleate; 6-Hydroxynicotinate; (S)-6-Hydroxynicotine; 2,5-Dihydroxypyridine; Nicotinate D-ribonucleotide; 6-Hydroxypseudooxynicotine; Maleic acid; Maleamate; Methylitaconate; 1-Methylnicotinamide; 2-Methyleneglutarate; (R)-6-Hydroxynicotine; 2,6-Dihydroxypyridine; Nicotinamide-beta-riboside; 2,3,6-Trihydroxypyridine; (2R,3S)-2,3-Dimethylmalate; Quinolinate; 6-Oxo-1,4,5,6-tetrahydronicotinate; Nicotinurate; Iminoaspartate; Nicotinate D-ribonucleoside; N1-Methyl-2-pyridone-5-carboxamide; N1-Methyl-4-pyridone-5-carboxamide; 1-Methylpyrrolinium; 2,6-Dihydroxynicotinate; 2,6-Dihydroxypseudooxynicotine; 4-Methylaminobutyrate; 2,6-Dihydroxy-N-methylmyosmine; Blue pigment; 2-Formylglutarate; (R)-Nicotine; (S)-2-(Hydroxymethyl)glutarate; N-Formylmaleamic acid; 4-Oxo-1-(3-pyridyl)-1-butanone; 3-Succinoylpyridine; 6-Hydroxy-3-succinoylpyridine; Pseudooxynicotine; 3,3'-Bipyridine-2,2',5,5',6,6'-hexol; 5-(N-Methyl-4,5-dihydro-1H-pyrrol-2-yl)pyridin-2-ol; N-Methylmyosmine

The pathway described above: Nicotinate and nicotinamide metabolism - Apaloderma vittatum (bar-tailed trogon)
KEGG pathway avit00760
Class: Metabolism > Metabolism of cofactors and vitamins

Related pathways:
Citrate cycle (TCA cycle); Alanine, aspartate and glutamate metabolism; Tryptophan metabolism; Pyruvate metabolism
